Ribosome 50S subunit in Coprobacter fastidiosus JCM 33896

Genome GCF_030296935.1 (Bacteroidota); 32 of 33 orthologous groups present.

- RplA, Ribosomal protein L1 (COG0081): QUE35_RS07515 (WP_009317999.1, 232 aa)
- RplB, Ribosomal protein L2 (COG0090): QUE35_RS09790 (WP_009318502.1, 274 aa)
- RplC, Ribosomal protein L3 (COG0087): QUE35_RS09775 (WP_009318499.1, 205 aa)
- RplD, Ribosomal protein L4 (COG0088): QUE35_RS09780 (WP_009318500.1, 206 aa)
- RplE, Ribosomal protein L5 (COG0094): QUE35_RS09835 (WP_009318511.1, 185 aa)
- RplF, Ribosomal protein L6P/L9E (COG0097): QUE35_RS09850 (WP_009318514.1, 184 aa)
- RplI, Ribosomal protein L9 (COG0359): QUE35_RS12935 (WP_009317569.1, 147 aa)
- RplJ, Ribosomal protein L10 (COG0244): QUE35_RS07510 (WP_009317998.1, 170 aa)
- RplK, Ribosomal protein L11 (COG0080): QUE35_RS07520 (WP_009318000.1, 147 aa)
- RplL, Ribosomal protein L7/L12 (COG0222): QUE35_RS07505 (WP_009317997.1, 123 aa)
- RplM, Ribosomal protein L13 (COG0102): QUE35_RS10195 (WP_009319225.1, 151 aa)
- RplN, Ribosomal protein L14 (COG0093): QUE35_RS09825 (WP_009318509.1, 121 aa)
- RplO, Ribosomal protein L15 (COG0200): QUE35_RS09870 (WP_022601537.1, 148 aa)
- RplP, Ribosomal protein L16/L10AE (COG0197): QUE35_RS09810 (WP_009318506.1, 143 aa)
- RplQ, Ribosomal protein L17 (COG0203): QUE35_RS09915 (WP_031258678.1, 168 aa)
- RplR, Ribosomal protein L18 (COG0256): QUE35_RS09855 (WP_009318515.1, 113 aa)
- RplS, Ribosomal protein L19 (COG0335): QUE35_RS08130 (WP_009318129.1, 115 aa)
- RplT, Ribosomal protein L20 (COG0292): QUE35_RS02565 (WP_022389765.1, 116 aa)
- RplU, Ribosomal protein L21 (COG0261): QUE35_RS10905 (WP_009319059.1, 103 aa)
- RplV, Ribosomal protein L22 (COG0091): QUE35_RS09800 (WP_009318504.1, 136 aa)
- RplW, Ribosomal protein L23 (COG0089): QUE35_RS09785 (WP_009318501.1, 96 aa)
- RplX, Ribosomal protein L24 (COG0198): QUE35_RS09830 (WP_009318510.1, 106 aa)
- RplY, Ribosomal protein L25 (general stress protein Ctc) (COG1825): QUE35_RS12245 (WP_009317766.1, 216 aa)
- RpmA, Ribosomal protein L27 (COG0211): QUE35_RS10900 (WP_009319060.1, 85 aa)
- RpmB, Ribosomal protein L28 (COG0227): QUE35_RS05130 (WP_009319564.1, 79 aa)
- RpmD, Ribosomal protein L30/L7E (COG1841): QUE35_RS09865 (WP_009318517.1, 57 aa)
- RpmE, Ribosomal protein L31 (COG0254): QUE35_RS05225 (WP_009319538.1, 87 aa)
- RpmF, Ribosomal protein L32 (COG0333): QUE35_RS10225 (WP_009319219.1, 61 aa)
- RpmG, Ribosomal protein L33 (COG0267): QUE35_RS05125 (WP_009319565.1, 62 aa)
- RpmH, Ribosomal protein L34 (COG0230): QUE35_RS07615 (WP_009318019.1, 50 aa)
- RpmI, Ribosomal protein L35 (COG0291): QUE35_RS02570 (WP_009317128.1, 65 aa)
- RpmJ, Ribosomal protein L36 (COG0257): QUE35_RS09890 (WP_009318522.1, 38 aa)
Not found in this genome: RpmC (COG0255)
